Thiamine diphosphate biosynthesis in Pseudoduganella guangdongensis

Class: Cofactor biosynthesis. Proteins placed by automatic annotation (unreviewed entries).

Sub-pathway: thiamine phosphate from 4-amino-2-methyl-5-diphosphomethylpyrimidine and 4-methyl-5-(2-phosphoethyl)-thiazole
Step 1 of 1: thiamine phosphate synthase (EC 2.5.1.3). Genes: thiE (GTP41_15800, A0A6N9HIW8)
  2-(2-carboxy-4-methylthiazol-5-yl)ethyl phosphate + 4-amino-2-methyl-5-(diphosphooxymethyl)pyrimidine + 2 H(+) = thiamine phosphate + CO2 + diphosphate [RHEA:47848]
  4-methyl-5-(2-phosphooxyethyl)-thiazole + 4-amino-2-methyl-5-(diphosphooxymethyl)pyrimidine + H(+) = thiamine phosphate + diphosphate [RHEA:22328]
  2-[(2R,5Z)-2-carboxy-4-methylthiazol-5(2H)-ylidene]ethyl phosphate + 4-amino-2-methyl-5-(diphosphooxymethyl)pyrimidine + 2 H(+) = thiamine phosphate + CO2 + diphosphate [RHEA:47844]

Sub-pathway: thiamine diphosphate from thiamine phosphate
Step 1 of 1: thiamine-phosphate kinase (EC 2.7.4.16). Genes: thiL (GTP41_01590, A0A6N9HBB4)
  thiamine phosphate + ATP = thiamine diphosphate + ADP [RHEA:15913]

Not placed at a step:
Member: phosphomethylpyrimidine synthase (EC 4.1.99.17). Genes: thiC (GTP41_15820, A0A6N9HLK5)
  5-amino-1-(5-phospho-beta-D-ribosyl)imidazole + S-adenosyl-L-methionine = 4-amino-2-methyl-5-(phosphooxymethyl)pyrimidine + CO + 5'-deoxyadenosine + formate + L-methionine + 3 H(+) [RHEA:24840]
Member: thiazole synthase (EC 2.8.1.10). Genes: thiG (GTP41_15810, A0A6N9HK73)
  [ThiS sulfur-carrier protein]-C-terminal-Gly-aminoethanethioate + 2-iminoacetate + 1-deoxy-D-xylulose 5-phosphate = [ThiS sulfur-carrier protein]-C-terminal Gly-Gly + 2-[(2R,5Z)-2-carboxy-4-methylthiazol-5(2H)-ylidene]ethyl phosphate + 2 H2O + H(+) [RHEA:26297]
Other members. Genes: GTP41_10645 (A0A6N9HGZ7), GTP41_15805 (A0A6N9HKQ2)
